L-methionine biosynthesis via salvage pathway in Nonomuraea turkmeniaca

Class: Amino-acid biosynthesis. Proteins placed by automatic annotation (unreviewed entries).

Sub-pathway: L-methionine from S-methyl-5-thio-alpha-D-ribose 1-phosphate
Step 1 of 6: S-methyl-5-thioribose-1-phosphate isomerase (EC 5.3.1.23). Genes: mtnA (ETD86_43975, A0A5S4F0H3)
  5-(methylsulfanyl)-alpha-D-ribose 1-phosphate = 5-(methylsulfanyl)-D-ribulose 1-phosphate [RHEA:19989]
